Organism: Spirodela polyrhiza
Source: MapMan bin assignment (MapMan store resource 545)

Genes assigned to this bin (6):
spipo25g0004100, spipo25g0004200, spipo24g0019000, spipo24g0018800, spipo24g0018500, spipo0g0115000

MapMan bin: Secondary metabolism > phenolics > flavonoid biosynthesis > aurones > aureusidin synthase
Identifier: 9.2.2.8.1
Parent bin: Secondary metabolism > phenolics > flavonoid biosynthesis > aurones
